Tetrahydrofolate biosynthesis in Deinococcus grandis

Class: Cofactor biosynthesis. Proteins placed by automatic annotation (unreviewed entries).

Sub-pathway: 2-amino-4-hydroxy-6-hydroxymethyl-7,8-dihydropteridine diphosphate from 7,8-dihydroneopterin triphosphate
Step 3 of 4: dihydroneopterin aldolase (EC 4.1.2.25). Genes: DEIGR_102775 (A0A100HL88)
  7,8-dihydroneopterin = 6-hydroxymethyl-7,8-dihydropterin + glycolaldehyde [RHEA:10540]

Sub-pathway: 7,8-dihydrofolate from 2-amino-4-hydroxy-6-hydroxymethyl-7,8-dihydropteridine diphosphate and 4-aminobenzoate
Step 1 of 2: dihydropteroate synthase (EC 2.5.1.15). Genes: DEIGR_102776 (A0A100HL67)
  (7,8-dihydropterin-6-yl)methyl diphosphate + 4-aminobenzoate = 7,8-dihydropteroate + diphosphate [RHEA:19949]

Sub-pathway: 5,6,7,8-tetrahydrofolate from 7,8-dihydrofolate
Step 1 of 1: dihydrofolate reductase (EC 1.5.1.3). Genes: DEIGR_100090 (A0A100HGF9)
  (6S)-5,6,7,8-tetrahydrofolate + NADP(+) = 7,8-dihydrofolate + NADPH + H(+) [RHEA:15009]

Not placed at a step:
Other members. Genes: DEIGR_102774 (A0A100HLB5)
